Organism: Nesterenkonia sphaerica. Proteins placed by automatic annotation (unreviewed entries).

Sub-pathway: 4-amino-2-methyl-5-diphosphomethylpyrimidine from 5-amino-1-(5-phospho-D-ribosyl)imidazole
Step 2 of 3: hydroxymethylpyrimidine kinase (EC 2.7.1.49); phosphooxymethylpyrimidine kinase (EC 2.7.4.7). Genes: thiD (FEF27_02210, A0A5R9AL52)
  4-amino-5-hydroxymethyl-2-methylpyrimidine + ATP = 4-amino-2-methyl-5-(phosphooxymethyl)pyrimidine + ADP + H(+) [RHEA:23096]
  4-amino-2-methyl-5-(phosphooxymethyl)pyrimidine + ATP = 4-amino-2-methyl-5-(diphosphooxymethyl)pyrimidine + ADP [RHEA:19893]

Sub-pathway: thiamine phosphate from 4-amino-2-methyl-5-diphosphomethylpyrimidine and 4-methyl-5-(2-phosphoethyl)-thiazole
Step 1 of 1: thiamine phosphate synthase (EC 2.5.1.3). Genes: thiE (FEF27_00130, A0A5R9AN09)
  2-[(2R,5Z)-2-carboxy-4-methylthiazol-5(2H)-ylidene]ethyl phosphate + 4-amino-2-methyl-5-(diphosphooxymethyl)pyrimidine + 2 H(+) = thiamine phosphate + CO2 + diphosphate [RHEA:47844]
  4-methyl-5-(2-phosphooxyethyl)-thiazole + 4-amino-2-methyl-5-(diphosphooxymethyl)pyrimidine + H(+) = thiamine phosphate + diphosphate [RHEA:22328]
  2-(2-carboxy-4-methylthiazol-5-yl)ethyl phosphate + 4-amino-2-methyl-5-(diphosphooxymethyl)pyrimidine + 2 H(+) = thiamine phosphate + CO2 + diphosphate [RHEA:47848]

Sub-pathway: thiamine diphosphate from thiamine phosphate
Step 1 of 1: thiamine-phosphate kinase (EC 2.7.4.16). Genes: thiL (FEF27_04705, A0A5R9AFW7)
  thiamine phosphate + ATP = thiamine diphosphate + ADP [RHEA:15913]

Not placed at a step:
Member: glycine oxidase (EC 1.4.3.19). Genes: thiO (FEF27_00075, A0A5R9ALW6)
  glycine + O2 + H2O = glyoxylate + H2O2 + NH4(+) [RHEA:11532]
Member: phosphomethylpyrimidine synthase (EC 4.1.99.17). Genes: thiC (FEF27_12285, A0A5R8ZZD8)
  5-amino-1-(5-phospho-beta-D-ribosyl)imidazole + S-adenosyl-L-methionine = 4-amino-2-methyl-5-(phosphooxymethyl)pyrimidine + CO + 5'-deoxyadenosine + formate + L-methionine + 3 H(+) [RHEA:24840]
Member: thiazole synthase (EC 2.8.1.10). Genes: thiG (FEF27_00035, A0A5R9AP88)
  [ThiS sulfur-carrier protein]-C-terminal-Gly-aminoethanethioate + 2-iminoacetate + 1-deoxy-D-xylulose 5-phosphate = [ThiS sulfur-carrier protein]-C-terminal Gly-Gly + 2-[(2R,5Z)-2-carboxy-4-methylthiazol-5(2H)-ylidene]ethyl phosphate + 2 H2O + H(+) [RHEA:26297]
Member: aminopyrimidine aminohydrolase (EC 3.5.99.2). Genes: FEF27_07785 (A0A5R9ACJ0)
  4-amino-5-aminomethyl-2-methylpyrimidine + H2O = 4-amino-5-hydroxymethyl-2-methylpyrimidine + NH4(+) [RHEA:31799]
  thiamine + H2O = 5-(2-hydroxyethyl)-4-methylthiazole + 4-amino-5-hydroxymethyl-2-methylpyrimidine + H(+) [RHEA:17509]

Pathway: thiamine diphosphate biosynthesis (cofactor biosynthesis) in Nesterenkonia sphaerica.
